Glycolysis in Agrobacterium tumefaciens

Class: Carbohydrate degradation. Proteins placed by automatic annotation (unreviewed entries).

Sub-pathway: D-glyceraldehyde 3-phosphate and glycerone phosphate from D-glucose
Step 2 of 4: glucose-6-phosphate isomerase (EC 5.3.1.9). Genes: pgi (B2C8S3), pgi (RU07_12000, A0A0D0J8F7)
  alpha-D-glucose 6-phosphate = beta-D-fructose 6-phosphate [RHEA:11816]
Step 3 of 4: diphosphate--fructose-6-phosphate 1-phosphotransferase (EC 2.7.1.90). Genes: pfp (RU07_08605, A0A0D0KW66)
  beta-D-fructose 6-phosphate + diphosphate = beta-D-fructose 1,6-bisphosphate + phosphate + H(+) [RHEA:13613]
Step 4 of 4: fructose-bisphosphate aldolase (EC 4.1.2.13). Genes: RU07_10560 (A0A0D0KX69), RU07_07245 (A0A0D0KZ20)
  beta-D-fructose 1,6-bisphosphate = D-glyceraldehyde 3-phosphate + dihydroxyacetone phosphate [RHEA:14729]

Sub-pathway: D-glyceraldehyde 3-phosphate from glycerone phosphate
Step 1 of 1: triose-phosphate isomerase (EC 5.3.1.1). Genes: tpiA (RU07_19940, A0A0D0KPV2)
  D-glyceraldehyde 3-phosphate = dihydroxyacetone phosphate [RHEA:18585]

Sub-pathway: pyruvate from D-glyceraldehyde 3-phosphate
Step 2 of 5: phosphoglycerate kinase (EC 2.7.2.3). Genes: pgk (RU07_10555, A0A0D0K3L9)
  (2R)-3-phosphoglycerate + ATP = (2R)-3-phospho-glyceroyl phosphate + ADP [RHEA:14801]
Step 3 of 5: phosphoglycerate mutase (2,3-diphosphoglycerate-dependent) (EC 5.4.2.11); phosphoglycerate mutase (2,3-diphosphoglycerate-independent) (EC 5.4.2.12). Genes: gpmA (RU07_03760, A0A0D0JFD1)
  (2R)-2-phosphoglycerate = (2R)-3-phosphoglycerate [RHEA:15901]
Step 4 of 5: phosphopyruvate hydratase (EC 4.2.1.11). Genes: eno (RU07_20220, A0A0D0J0L6)
  (2R)-2-phosphoglycerate = phosphoenolpyruvate + H2O [RHEA:10164]
Step 5 of 5: pyruvate kinase (EC 2.7.1.40). Genes: agnE2 (Q676G7), RU07_10775 (A0A0D0K3R3)
  pyruvate + ATP = phosphoenolpyruvate + ADP + H(+) [RHEA:18157]

Not placed at a step:
Other members. Genes: RU07_00990 (A0A0D0KZF8)
